Target: Inpp1
Organism: Mus musculus (translated from human by orthology)
Evidence: text mining, prediction, high-throughput screens or automatic expansion of pathway diagrams; not curated as such by hand
Identifier: P49442
Protein name: Inositol polyphosphate 1-phosphatase

Text-mined or predicted regulation:
1. E2f4 (Transcription factor E2F4) regulates transcription of Inpp1 [HTRIdb, PAZAR, DoRothEA confidence D; PMID 17531812]
2. Transcription factors without a cited paper, each regulates transcription of Inpp1: Atf7, Cebpd, Foxk2, Gm28047, Hmbox1, Mybl2, Pknox1, Sox6, Stat5a, Zeb2, Zfp644, Znf318 [ReMap, DoRothEA confidence D]; Cebpa, Ctcf, E2f1, Egr1, Fos, Hnf4a [PAZAR, DoRothEA confidence D]; Foxa1 [ENCODE-proximal, PAZAR, DoRothEA confidence D]; Nfkb1 [ENCODE-distal]